Poly-(R)-3-hydroxybutanoate biosynthesis in Ectothiorhodosinus mongolicus

Class: Biopolymer metabolism. Proteins placed by automatic annotation (unreviewed entries).

Other members. Genes: SAMN05216526_1593 (A0A1R3W3R0), SAMN05216526_1594 (A0A1R3W3U0)
